A KEGG organism pathway
Organism: Bacteroides difficilis (Prokaryotes > Bacteria > Bacteroidota > Bacteroides)
The steps and any description are KEGG's general ones. This genome's genes are matched to them by orthology.
Only part of this genome's gene assignments is listed here.

Reaction sequence 1 (genes listed for only part of it):
(1) 3-Phospho-D-glycerate => 3-Phosphonooxypyruvate. Reaction R01513.
(2) 3-Phosphonooxypyruvate => O-Phospho-L-serine. O-Phospho-L-serine + 2-Oxoglutarate <=> 3-Phosphonooxypyruvate + L-Glutamate (R04173, EC 2.6.1.52). Catalysed by phosphoserine aminotransferase: serC (ACNOGP_16560).
(3) O-Phospho-L-serine => L-Serine. O-Phospho-L-serine + H2O <=> L-Serine + Orthophosphate (R00582, EC 3.1.3.3). Catalysed by phosphoserine phosphatase: serB (ACNOGP_15420).

Further reactions:
Glycine => L-Serine. 5,10-Methylenetetrahydrofolate + Glycine + H2O <=> Tetrahydrofolate + L-Serine (R00945, EC 2.1.2.1). Catalysed by glycine hydroxymethyltransferase: glyA (ACNOGP_14170).
2-Phospho-D-glycerate <=> Phosphoenolpyruvate. 2-Phospho-D-glycerate <=> Phosphoenolpyruvate + H2O (R00658, EC 4.2.1.11). Catalysed by enolase 1/2/3: eno (ACNOGP_19845).
Acetyl phosphate <=> Acetyl-CoA. Acetyl-CoA + Orthophosphate <=> CoA + Acetyl phosphate (R00230, EC 2.3.1.8). Catalysed by phosphate acetyltransferase: pta (ACNOGP_01945).
D-Fructose 6-phosphate => D-Fructose 1,6-bisphosphate. ATP + D-Fructose 6-phosphate <=> ADP + D-Fructose 1,6-bisphosphate (R00756, EC 2.7.1.11). Catalysed by 6-phosphofructokinase 1: pfkA (ACNOGP_21465); ATP-dependent phosphofructokinase / diphosphate-dependent phosphofructokinase: ACNOGP_03250.
L-Serine => 5,10-Methylenetetrahydromethanopterin. L-Serine + 5,6,7,8-Tetrahydromethanopterin <=> 5,10-Methylenetetrahydromethanopterin + Glycine + H2O (R09099, EC 2.1.2.1). Catalysed by glycine hydroxymethyltransferase: glyA.
2-Phospho-D-glycerate <=> 3-Phospho-D-glycerate (R01518, EC 5.4.2.11, 5.4.2.12). Catalysed by 2,3-bisphosphoglycerate-dependent phosphoglycerate mutase: gpmA (ACNOGP_19975); 2,3-bisphosphoglycerate-independent phosphoglycerate mutase: gpmI (ACNOGP_02895).

The pathway described above: Methane metabolism - Bacteroides difficilis
KEGG pathway bds00680
Class: Metabolism > Energy metabolism

Methane is metabolized principally by methanotrophs and methanogens in the global carbon cycle. Methanotrophs consume methane as the only source of carbon, while methanogens produce methane as a metabolic byproduct. Methylotrophs, which are microorganisms that can obtain energy for growth by oxidizing one-carbon compounds, such as methanol and methane, are situated between methanotrophs and methanogens. Methanogens can obtain energy for growth by converting a limited number of substrates to methane under anaerobic conditions. Three types of methanogenic pathways are known: CO2 to methane, methanol to methane, and acetate to methane. Methanogens use 2-mercaptoethanesulfonate (CoM; coenzyme M) as the terminal methyl carrier in methanogenesis and have four enzymes for CoM biosynthesis. Coenzyme B-Coenzyme M heterodisulfide reductase (Hdr), requiring for the final reaction steps of methanogenic pathway, is divided into two types: cytoplasmic HdrABC in most methanogens and membrane-bound HdrED in Methanosarcina species. In methanotrophs and methyltrophs methane is oxidized to form formaldehyde, which is at the diverging point for further oxidation to CO2 for energy source and assimilation for biosynthesis. There are three pathways that convert formaldehyde to C2 or C3 compounds: serine pathway, ribulose monophosphate pathway, and xylulose monophosphate pathway. The first two pathways are found in prokaryotes and the third is found in yeast. As a special case of methylotrophs, various amines can be used as carbon sources in trimethylamine metabolism.
